Rrad
Organism: Mus musculus (translated from human by orthology)
Evidence: text mining, prediction, high-throughput screens or automatic expansion of pathway diagrams; not curated as such by hand
Identifier: A0A1D5RLT1

Text-mined or predicted regulation:
Rps6ka3 (Ribosomal protein S6 kinase alpha-3) acts on Rrad [NetworKIN; PMID 17570479]
Sgk1 (Serine/threonine-protein kinase Sgk1) acts on Rrad [NetworKIN; PMID 17570479]
Egr2 (E3 SUMO-protein ligase EGR2) induces transcription of Rrad [ExTRI; PMID 18456662]
Myf5 (Myogenic factor 5) induces transcription of Rrad [ExTRI; PMID 16221735]
Myod1 (Myoblast determination protein 1) induces transcription of Rrad [ExTRI; PMID 16221735]
Tp53 (Cellular tumor antigen p53) induces transcription of Rrad [ExTRI, ReMap, DoRothEA confidence D; PMID 21221513]
Transcription factors without a cited paper, each regulates transcription of Rrad: Ctcf, Fos, Stat1 [PAZAR, DoRothEA confidence D]